AGORA2 Cloacibacterium normanense DSM 15886: NAD metabolism
Organism: Cloacibacterium normanense DSM 15886
15 reactions and 15 genes.

1. L-aspartate oxidase (ASPO1), EC 1.4.3.16
   L-aspartate + Water + O2 → Hydrogen peroxide + Ammonium + Oxaloacetate  (cytosol)
   Genes: BLT24_RS05815
   MetaNetX MNXR81763

2. L-aspartate oxidase (ASPO5), EC 1.4.3.16
   L-aspartate + Fumarate → proton + Iminoaspartate + Succinate  (cytosol)

3. quinolinate synthase (QULNS), EC 4.1.99.-
   Dihydroxyacetone phosphate + Iminoaspartate → 2 Water + hydrogenphosphate + quinolinate(2-)  (cytosol)
   Genes: BLT24_RS07775
   MetaNetX MNXR84092

4. Nicotinate-Nucleotide Diphosphorylase (Carboxylating) (NNDPR), EC 2.4.2.19
   2 proton + 5-Phospho-alpha-D-ribose 1-diphosphate + quinolinate(2-) → Carbon dioxide + Nicotinate D-ribonucleotide + Diphosphate  (cytosol)
   Genes: BLT24_RS05810
   Rhea 12736; KEGG R03348; MetaNetX MNXR101980

5. Nicotinate-Nucleotide Adenylyltransferase (NNATr), EC 2.7.7.1, 2.7.7.18
   ATP + proton + Nicotinate D-ribonucleotide → Deamino-NAD+ + Diphosphate  (cytosol)
   Genes: BLT24_RS09415
   Rhea 22863; KEGG R03005; MetaNetX MNXR101978

6. NAD synthase (nh3) (NADS1), EC 6.3.1.5, 6.3.5.1
   ATP + Deamino-NAD+ + Ammonium → AMP + proton + Nicotinamide adenine dinucleotide + Diphosphate  (cytosol)
   Genes: BLT24_RS10325
   Rhea 21191; KEGG R00189; MetaNetX MNXR101897

7. Nicotinate-nucleotide dimethylbenzimidazole phosphoribosyltransferase (NNDMBRT), EC 2.4.2.21
   5,6-Dimethylbenzimidazole + Nicotinate D-ribonucleotide → N1-(5-Phospho-alpha-D-ribosyl)-5,6-dimethylbenzimidazole + proton + Nicotinate  (cytosol)
   MetaNetX MNXR3837

8. NAPRTase (NAPRT), EC 2.4.2.11
   proton + Nicotinate + 5-Phospho-alpha-D-ribose 1-diphosphate → Nicotinate D-ribonucleotide + Diphosphate  (cytosol)
   MetaNetX MNXR101910

9. Nicotinate D-Ribonucleotide Phosphohydrolase (NT5C), EC 3.1.3.-, 3.1.3.5
   Water + Nicotinate D-ribonucleotide → Nicotinate D-ribonucleoside + hydrogenphosphate  (cytosol)
   Genes: BLT24_RS11970 or BLT24_RS04215 or BLT24_RS04220
   Rhea 30938; KEGG R03346; MetaNetX MNXR102027

10. nucleotide phosphatase (NP1_r), EC 2.4.2.1
   proton + Nicotinate + alpha-D-Ribose 1-phosphate ⇌ Nicotinate D-ribonucleoside + hydrogenphosphate  (cytosol)
   Genes: BLT24_RS12460 or BLT24_RS02050 or BLT24_RS07795
   MetaNetX MNXR3856

11. L-aspartate oxidase (ASPO6), EC 1.4.3.16
   L-aspartate + O2 → Hydrogen peroxide + proton + Iminoaspartate  (cytosol)
   Genes: BLT24_RS05815
   MetaNetX MNXR81767

12. NAD Kinase (NADK), EC 2.7.1.23
   ATP + Nicotinamide adenine dinucleotide → ADP + proton + Nicotinamide adenine dinucleotide phosphate  (cytosol)
   Genes: BLT24_RS02830
   Rhea 18632; KEGG R00104; MetaNetX MNXR101882

13. NAD kinase (dTTP) (NADK2), EC 2.7.1.23
   dTTP + Nicotinamide adenine dinucleotide → dTDP + proton + Nicotinamide adenine dinucleotide phosphate  (cytosol)
   Genes: BLT24_RS02830
   MetaNetX MNXR94325

14. Purine-Nucleoside Phosphorylase (PNP), EC 2.4.2.-, 2.4.2.1
   hydrogenphosphate + N-Ribosylnicotinamide ⇌ proton + Nicotinamide + alpha-D-Ribose 1-phosphate  (cytosol)
   Genes: BLT24_RS02050 or BLT24_RS07795 or BLT24_RS12460
   KEGG R02294; MetaNetX MNXR103048

15. NAD(P) transhydrogenase (B-specific) (THD1), EC 1.6.1.1
   Nicotinamide adenine dinucleotide + Nicotinamide adenine dinucleotide phosphate - reduced ⇌ Nicotinamide adenine dinucleotide - reduced + Nicotinamide adenine dinucleotide phosphate  (cytosol)
   Genes: (BLT24_RS05270 or BLT24_RS05265) or BLT24_RS05260
   MetaNetX MNXR3771

Genes: BLT24_RS05815, BLT24_RS02830, BLT24_RS10325, BLT24_RS09415, BLT24_RS05810, BLT24_RS12460, BLT24_RS02050, BLT24_RS07795, BLT24_RS11970, BLT24_RS04215, BLT24_RS04220, BLT24_RS07775, BLT24_RS05270, BLT24_RS05265, BLT24_RS05260